# One carbon pool by folate - Antiquaquibacter oligotrophicus
KEGG pathway aog00670
Organism: Antiquaquibacter oligotrophicus (Prokaryotes > Bacteria > Actinomycetota > Antiquaquibacter)
Projected from a reference pathway through KEGG orthologs, so not all of it need apply to this organism.
Class: Metabolism > Metabolism of cofactors and vitamins

Methionine degradation (module M00035, complete in this genome):
(1) L-Methionine => S-Adenosyl-L-methionine. Orthophosphate + Diphosphate + S-Adenosyl-L-methionine <=> ATP + L-Methionine + H2O (R00177, EC 2.5.1.6). Catalysed by S-adenosylmethionine synthetase: metK (LH407_00225).
(2) S-Adenosyl-L-methionine => S-Adenosyl-L-homocysteine. S-Adenosyl-L-methionine + DNA cytosine <=> S-Adenosyl-L-homocysteine + 5-Methylcytosine in DNA (R04858, EC 2.1.1.37). Catalysed by DNA (cytosine-5)-methyltransferase 1: LH407_06995.
(3) S-Adenosyl-L-homocysteine => L-Homocysteine. S-Adenosyl-L-homocysteine + H2O <=> Adenosine + L-Homocysteine (R00192, EC 3.13.2.1). Catalysed by adenosylhomocysteinase: LH407_10410, ahcY (LH407_10850).
(4) L-Serine + L-Homocysteine => L-Cystathionine. L-Serine + L-Homocysteine <=> L-Cystathionine + H2O (R01290, EC 4.2.1.22). Catalysed by cystathionine beta-synthase: LH407_09555.

C1-unit interconversion, prokaryotes (module M00140, partly present):
(1) Tetrahydrofolate <=> 5,10-Methylenetetrahydrofolate. 5,10-Methylenetetrahydrofolate + Glycine + H2O <=> Tetrahydrofolate + L-Serine (R00945, EC 2.1.2.1). Catalysed by glycine hydroxymethyltransferase: LH407_05050.
(2) 5,10-Methylenetetrahydrofolate <=> 5,10-Methenyltetrahydrofolate. 5,10-Methylenetetrahydrofolate + NADP+ <=> 5,10-Methenyltetrahydrofolate + NADPH (R01220, EC 1.5.1.5). Catalysed by methylenetetrahydrofolate dehydrogenase (NADP+) / methenyltetrahydrofolate cyclohydrolase: LH407_05045.
(3) 5,10-Methenyltetrahydrofolate <=> 10-Formyltetrahydrofolate. 5,10-Methenyltetrahydrofolate + H2O <=> 10-Formyltetrahydrofolate + H+ (R01655, EC 3.5.4.9). Catalysed by methylenetetrahydrofolate dehydrogenase (NADP+) / methenyltetrahydrofolate cyclohydrolase: LH407_05045.
(4) 10-Formyltetrahydrofolate <=> Tetrahydrofolate. Reaction R00943. No gene is listed for this step.

Further reactions:
  Betaine aldehyde => Betaine. Betaine aldehyde + NAD+ + H2O <=> Betaine + NADH + 2 H+ (R02565, EC 1.2.1.8). Catalysed by betaine-aldehyde dehydrogenase: LH407_02260.
  Betaine aldehyde => Betaine. Betaine aldehyde + NADP+ + H2O <=> Betaine + NADPH + 2 H+ (R02566, EC 1.2.1.8). Catalysed by betaine-aldehyde dehydrogenase: LH407_02260.
  Tetrahydrofolate <=> 5,10-Methylenetetrahydrofolate. [Protein]-S8-aminomethyldihydrolipoyllysine + Tetrahydrofolate <=> Dihydrolipoylprotein + 5,10-Methylenetetrahydrofolate + Ammonia (R04125, EC 2.1.2.10). Catalysed by glycine cleavage system T protein (aminomethyltransferase): gcvT (LH407_03225).
  5,10-Methylenetetrahydrofolate <=> Tetrahydrofolate. 5,10-Methylenetetrahydrofolate + dUMP + NADPH + H+ <=> Tetrahydrofolate + dTMP + NADP+ (R06613, EC 2.1.1.148). Catalysed by thymidylate synthase (FAD): thyX (LH407_01700).
  5,10-Methylenetetrahydrofolate => 5-Methyltetrahydrofolate. 5-Methyltetrahydrofolate + NAD+ <=> 5,10-Methylenetetrahydrofolate + NADH + H+ (R07168, EC 1.5.1.54). Catalysed by methylenetetrahydrofolate reductase (NADH): LH407_01625.
  5,10-Methenyltetrahydrofolate => Folinic acid. Folinic acid <=> 5,10-Methenyltetrahydrofolate + H2O (R02300, EC 2.1.2.10). Catalysed by glycine cleavage system T protein (aminomethyltransferase): gcvT.
  Folinic acid => 5,10-Methenyltetrahydrofolate. ATP + Folinic acid + H+ <=> ADP + Orthophosphate + 5,10-Methenyltetrahydrofolate (R02301, EC 6.3.3.2). Catalysed by 5-formyltetrahydrofolate cyclo-ligase: LH407_04150.
  5,10-Methenyltetrahydrofolate => Tetrahydrofolate. 5'-Phosphoribosylglycinamide + 5,10-Methenyltetrahydrofolate + H2O <=> 5'-Phosphoribosyl-N-formylglycinamide + Tetrahydrofolate (R04326, EC 2.1.2.2). Catalysed by phosphoribosylglycinamide formyltransferase 1: purN (LH407_05150).
  10-Formyltetrahydrofolate => Tetrahydrofolate. 10-Formyltetrahydrofolate + H2O <=> Formate + Tetrahydrofolate (R00944, EC 3.5.1.10). Catalysed by formyltetrahydrofolate deformylase: purU (LH407_05070).
  10-Formyltetrahydrofolate <=> Tetrahydrofolate. 10-Formyltetrahydrofolate + 5'-Phosphoribosylglycinamide <=> Tetrahydrofolate + 5'-Phosphoribosyl-N-formylglycinamide (R04325, EC 2.1.2.2). Catalysed by phosphoribosylglycinamide formyltransferase 1: purN.
  10-Formyltetrahydrofolate <=> Tetrahydrofolate. 10-Formyltetrahydrofolate + 1-(5'-Phosphoribosyl)-5-amino-4-imidazolecarboxamide <=> Tetrahydrofolate + 1-(5'-Phosphoribosyl)-5-formamido-4-imidazolecarboxamide (R04560, EC 2.1.2.3). Catalysed by phosphoribosylaminoimidazolecarboxamide formyltransferase / IMP cyclohydrolase: purH (LH407_05145).

Other genes on the map:
  gcvP (LH407_03215): aminomethyl-transferring glycine dehydrogenase [K00281; EC 1.4.4.2]
  lpdA (LH407_13985): dihydrolipoyl dehydrogenase [K00382; EC 1.8.1.4]
  gcvH (LH407_03220): glycine cleavage system protein GcvH [K02437]

Modules complete in this genome:
  Methionine degradation (M00035)
  Glycine cleavage system (M00621)
